Organism: Granulicella mallensis MP5ACTX8. Proteins placed by automatic annotation (unreviewed entries).

Member: 3-deoxy-8-phosphooctulonate synthase (EC 2.5.1.55). Genes: AciX8_4603 (G8NVX0)
  D-arabinose 5-phosphate + phosphoenolpyruvate + H2O = 3-deoxy-alpha-D-manno-2-octulosonate-8-phosphate + phosphate [RHEA:14053]

Pathway: lipopolysaccharide biosynthesis (bacterial outer membrane biogenesis) in Granulicella mallensis MP5ACTX8.
